LPS core biosynthesis in Psychrobacter immobilis

Class: Bacterial outer membrane biogenesis. Proteins placed by automatic annotation (unreviewed entries).

Member: lipid IVA 3-deoxy-D-manno-octulosonic acid transferase (EC 2.4.99.12). Genes: C8D84_11015 (A0A2V1ZWQ6)
  lipid IVA (E. coli) + CMP-3-deoxy-beta-D-manno-octulosonate = alpha-Kdo-(2->6)-lipid IVA (E. coli) + CMP + H(+) [RHEA:28066]
